# Efferocytosis - Fragaria vesca (woodland strawberry)
KEGG pathway fve04148
Organism: Fragaria vesca (woodland strawberry) (Eukaryotes > Plants > Eudicots > Rose family)
Projected from a reference pathway through KEGG orthologs, so not all of it need apply to this organism.
Class: Cellular Processes > Transport and catabolism

[Interactions and regulation (reference wiring, genes placed by orthology)]
* 101301483 [DRS2]/101314786 [DRS2]/101296217 [DRS2] binds 101300511 [TMEM30]/101307673 [TMEM30].
* 101301483 [DRS2]/101314786 [DRS2]/101296217 [DRS2] changes state to Phosphatidylserine.
* 101299988 [MAP2K1] phosphorylates 101308652 [ERK].
* 101308652 [ERK] indirectly induces expression of 101292079 [ATP2A].
* 101304121 [RAB5B]/101295537 [RAB5C]/101313155 [RAB5C] binds 101303970 [VPS3] group (101303970 [VPS3], 101307937 [VPS8], 101295110 [VPS11], 101312072 [VPS16], 101306941 [VPS18], 101312575 [VPS33A]).
* S-Adenosyl-L-methionine activates 101313815 [DNMT3].
* 101313815 [DNMT3] indirectly inhibits 101294867 [DUSP2S].
* 101294867 [DUSP2S] inhibits 101308652 [ERK].
* 101293205 [PQLC2] changes state to L-Arginine.
* 101295110 [VPS11] group (101295110 [VPS11], 101312072 [VPS16], 101306941 [VPS18], 101312575 [VPS33A], 101301425 [VPS39], 101306019 [VPS41]) binds 101304342 [RAB7A] group (101304342 [RAB7A], 101296231 [RAB7A], 101298419 [RAB7A], 101294676 [RAB7A]).

[Genes]
* 101311446: sphingosine kinase 1-like [K04718; EC 2.7.1.91]
* 101308652: mitogen-activated protein kinase homolog NTF6 [K04371; EC 2.7.11.24]
* 101299988: mitogen-activated protein kinase kinase 6 [K04368; EC 2.7.12.2]
* 101313815: uncharacterized LOC101313815 [K17398; EC 2.1.1.37]
* 101292079: calcium-transporting ATPase 3, endoplasmic reticulum-type [K05853; EC 7.2.2.10]
* 101294867: protein-tyrosine-phosphatase IBR5 [K04459; EC 3.1.3.16, 3.1.3.48]
* 101301483: phospholipid-transporting ATPase 3 [K14802; EC 7.6.2.1]
* 101314786: phospholipid-transporting ATPase 1 [K14802; EC 7.6.2.1]
* 101296217: phospholipid-transporting ATPase 1-like [K14802; EC 7.6.2.1]
* 101300511: putative ALA-interacting subunit 2 [K26935]
* 101307673: ALA-interacting subunit 3 [K26935]
* 101313658: rac-like GTP-binding protein 5 [K04392]
* 101302518: rac-like GTP-binding protein 5 [K04392]
* 101295759: rac-like GTP-binding protein ARAC1 [K04392]
* 101295814: rac-like GTP-binding protein 3 [K04392]
* 101301202: rac-like GTP-binding protein ARAC7 [K04392]
* 101314965: rac-like GTP-binding protein RAC2 [K04392]
* 101302980: rac-like GTP-binding protein RAC2 [K04392]
* 101312475: calreticulin-3-like [K08057]
* 101315062: calreticulin [K08057]
* 101294184: calreticulin-3-like [K08057]
* 101304121: ras-related protein RHN1-like [K07888]
* 101295537: ras-related protein RHN1-like [K07889]
* 101313155: ras-related protein RABF1 [K07889]
* 101303970: transforming growth factor-beta receptor-associated protein 1 [K20177]
* 101307937: vacuolar protein sorting-associated protein 8 homolog [K20178]
* 101295110: vacuolar protein-sorting-associated protein 11 homolog [K20179]
* 101312072: protein VACUOLELESS1 [K20180]
* 101306941: vacuolar protein sorting-associated protein 18 homolog [K20181]
* 101312575: vacuolar protein-sorting-associated protein 33 homolog [K20182]
* 101301425: vam6/Vps39-like protein [K20183]
* 101306019: vacuolar protein sorting-associated protein 41 homolog [K20184]
* 101304342: ras-related protein Rab7 [K07897; EC 3.6.5.2]
* 101296231: ras-related protein Rab7 [K07897; EC 3.6.5.2]
* 101298419: ras-related protein Rab7 [K07897; EC 3.6.5.2]
* 101294676: ras-related protein Rab7 [K07897; EC 3.6.5.2]
* 101293205: probable vacuolar amino acid transporter YPQ2 [K23678]
* 101298933: arginase 1, mitochondrial [K01476; EC 3.5.3.1]
* 101303321: ornithine decarboxylase-like [K01581; EC 4.1.1.17]
* 101291015: ornithine decarboxylase-like [K01581; EC 4.1.1.17]
* 101291304: ornithine decarboxylase-like [K01581; EC 4.1.1.17]
* 101291594: ornithine decarboxylase-like [K01581; EC 4.1.1.17]
* 101304403: cytochrome b-c1 complex subunit Rieske-4, mitochondrial-like [K00411; EC 7.1.1.8]
* 101304159: cytochrome b-c1 complex subunit Rieske-4, mitochondrial-like [K00411; EC 7.1.1.8]
* 101292734: triacylglycerol lipase 2 [K01052; EC 3.1.1.13]
* 101296882: triacylglycerol lipase 2-like [K01052; EC 3.1.1.13]
* 101314493: triacylglycerol lipase 2-like [K01052; EC 3.1.1.13]
* 101314782: triacylglycerol lipase 2-like [K01052; EC 3.1.1.13]
* 101290786: triacylglycerol lipase 1 [K01052; EC 3.1.1.13]
